KDO(2)-lipid A biosynthesis in Candidatus Arcanibacter lacustris

Class: Glycolipid biosynthesis. Proteins placed by automatic annotation (unreviewed entries).

Other members. Genes: acpP (SZ25_00610, A0A0F5MN99)
